UDP-N-acetyl-D-glucosamine biosynthesis II

Organism: Brassica oleracea var. capitata
Source: Boleracea_capitataCyc enzyme list, placed on PMN pathways by enzyme name (computationally predicted pathway/genome database)

Reaction steps:
1. D-glucopyranose + ATP => D-glucopyranose 6-phosphate + ADP + H+ (EC 2.7.1.1, 2.7.1.2; GLUCOKIN-RXN)
   enzyme: hexokinase, encoded by Bol013137, Bol018764, Bol018168, Bol011792, Bol033669, Bol022771, Bol010152, Bol045168
   enzyme: glucokinase, encoded by Bol032736, Bol028884
2. α-D-glucose 6-phosphate <=> β-D-fructofuranose 6-phosphate (EC 5.3.1.9; PGLUCISOM-RXN)
   enzyme: glucose-6-phosphate isomerase, encoded by Bol042185
3. L-glutamine + β-D-fructofuranose 6-phosphate <=> L-glutamate + D-glucosamine 6-phosphate (EC 2.6.1.16; L-GLN-FRUCT-6-P-AMINOTRANS-RXN)
   no enzyme is linked to this step in the database
4. D-glucosamine 6-phosphate + acetyl-CoA => N-acetyl-D-glucosamine 6-phosphate + H+ + coenzyme A (EC 2.3.1.4; GLUCOSAMINEPNACETYLTRANS-RXN)
   enzyme: glucosamine-6-phosphate acetyltransferase, encoded by Bol030479, Bol021251
5. N-acetyl-D-glucosamine 6-phosphate => N-acetyl-α-D-glucosamine 1-phosphate (EC 5.4.2.3; PHOSACETYLGLUCOSAMINEMUT-RXN)
   enzyme: phosphoacetylglucosamine mutase, encoded by Bol034476, Bol019749
6. UTP + N-acetyl-α-D-glucosamine 1-phosphate + H+ => UDP-N-acetyl-α-D-glucosamine + diphosphate (EC 2.7.7.23; NAG1P-URIDYLTRANS-RXN)
   enzyme: N-acetylglucosamine-1-phosphate uridyltransferase, encoded by Bol027099, Bol027405

Genes (17): Bol013137, Bol018764, Bol032736, Bol018168, Bol011792, Bol033669, Bol022771, Bol010152, Bol045168, Bol028884, Bol042185, Bol030479, Bol021251, Bol034476, Bol019749, Bol027099, Bol027405

Identifier: UDPNACETYLGALSYN-PWY
Synonyms: UDP-N-acetylgalactosamine biosynthesis; hexosamine biosynthetic pathway
Pathway class: UDP-N-acetyl-D-glucosamine Biosynthesis
Evidence in the reference record: computational

Summary (from the reference record of this pathway):
General Information: UDP-N-acetyl-α-D-glucosamine (UDP-GlcNAc) plays an important role in protein and lipid glycosylation in eukaryotes. The glycans on cell surface glycoproteins are instrumental for cell-cell or cell-matrix interactions, although their exact function is poorly understood [PMID 8278542]. Asn (N)-linked glycans (N-glycans) are components of most membrane-associated and secreted proteins in eukaryotic cells. N-glycans are assembled by the initial step of the transfer of a synthesized dolichol-linked oligosaccharide precursor en bloc to a nascent polypeptide chain in the endoplasmic reticulum (see dolichyl-diphosphooligosaccharide biosynthesis) [PMID 17138701]. UDP-GlcNAc also involves the generation of glycosylphosphatidylinositol linkers for anchoring a variety of cell surface molecules to the plasma membrane. Glycosylphosphatidylinositol assembly initiates with the transfer of GlcNAc from UDP-GlcNAc to an L-1-phosphatidyl-inositol (see reaction an L-1-phosphatidyl-inositol + UDP-N-acetyl-α-D-glucosamine = a 6-(N-acetyl-α-D-glucosaminyl)-1-phosphatidyl-1D-myo-inositol + UDP + H+) [PMID 15772281], which is catalyzed by O-linked N-acetylglucosamine transferases (OGTs). OGT activity is required during gametogenesis and embryogenesis [PMID 12136030]. Generation of UDP-GlcNAc is possible by both de novo synthesis (this pathway) and salvage pathways, and the respective enzymes have been identified. In Arabidopsis, enzymes have been predicted to catalyze all the steps of this pathway, but their catalytic activities remain to be ascertained.
